Riboflavin/FAD biosynthesis in Rhodococcus jostii RHA1

Genome GCF_000014565.1 (Actinomycetota); 8 of 12 orthologous groups present.

- ribA, GTP cyclohydrolase II (COG0807; EC 3.5.4.25): RHA1_RS01305 (WP_009472814.1, 423 aa), RHA1_RS34995 (WP_009480441.1, 417 aa), RHA1_RS43055 (WP_011600323.1, 355 aa)
  GTP + 4 H2O = 2,5-diamino-6-hydroxy-4-(5-phosphoribosylamino)-pyrimidine + formate + 2 phosphate + 3 H(+)
- ArfB, 2-amino-5-formylamino-6-ribosylaminopyrimidin-4-one 5'-monophosphate deformylase (COG1402; EC 3.5.1.102): RHA1_RS29705 (WP_009479315.1, 240 aa), RHA1_RS42725 (WP_011600253.1, 280 aa)
  2-amino-5-formylamino-6-(5-phospho-D-ribosylamino)pyrimidin-4(3H)-one + H2O = 2,5-diamino-6-(1-D-ribosylamino)pyrimidin-4(3H)-one 5'-phosphate + formate + H(+)
- RibD1, Diaminohydroxyphosphoribosylaminopyrimidine deaminase (COG0117; EC 3.5.4.26): RHA1_RS34985 (WP_011598873.1, 350 aa)
  2,5-diamino-6-hydroxy-4-(5-phosphoribosylamino)-pyrimidine + H2O + H(+) = 5-amino-6-(5-phospho-D-ribosylamino)uracil + NH4(+)
- RibD2, 5-amino-6-(5-phosphoribosylamino)uracil reductase (COG1985; EC 1.1.1.193): RHA1_RS08045 (WP_011594598.1, 245 aa), RHA1_RS33560 (WP_011598621.1, 262 aa), RHA1_RS34985 (WP_011598873.1, 350 aa)
  5-amino-6-(5-phospho-D-ribitylamino)uracil + NADP(+) = 5-amino-6-(5-phospho-D-ribosylamino)uracil + NADPH + H(+)
- RibB, 3,4-dihydroxy-2-butanone 4-phosphate synthase (COG0108; EC 4.1.99.12): RHA1_RS02605 (WP_011593792.1, 213 aa), RHA1_RS13410 (WP_081437430.1, 390 aa), RHA1_RS26405 (WP_011597599.1, 481 aa), RHA1_RS34995 (WP_009480441.1, 417 aa), RHA1_RS43055 (WP_011600323.1, 355 aa), RHA1_RS44215 (WP_011600579.1, 213 aa), RHA1_RS45105 (WP_011599804.1, 334 aa)
  D-ribulose 5-phosphate = (2S)-2-hydroxy-3-oxobutyl phosphate + formate + H(+)
- RibE, 6,7-dimethyl-8-ribityllumazine synthase (COG0054; EC 2.5.1.78): RHA1_RS07925 (WP_009474315.1, 153 aa), RHA1_RS35000 (WP_005241766.1, 163 aa)
  (2S)-2-hydroxy-3-oxobutyl phosphate + 5-amino-6-(D-ribitylamino)uracil = 6,7-dimethyl-8-(1-D-ribityl)lumazine + phosphate + 2 H2O + H(+)
- RibC, Riboflavin synthase (COG0307; EC 2.5.1.9): RHA1_RS34990 (WP_005241761.1, 202 aa)
  2 6,7-dimethyl-8-(1-D-ribityl)lumazine + H(+) = 5-amino-6-(D-ribitylamino)uracil + riboflavin
- RibF1, FAD synthase (COG0196; EC 2.7.7.2): RHA1_RS26405 (WP_011597599.1, 481 aa), RHA1_RS32530 (WP_025432373.1, 324 aa)
  FMN + ATP + H(+) = FAD + diphosphate
Not found in this genome: gch3 (COG2429), RibCA (COG1731), RifK (COG1339), RibL (COG0615)
